Organism: Nocardia mangyaensis. Proteins placed by automatic annotation (unreviewed entries).

Sub-pathway: ppGpp from GTP
Step 1 of 2: GTP diphosphokinase (EC 2.7.6.5). Genes: BOX37_19560 (A0A1J0VUT2)
  GTP + ATP = guanosine 3'-diphosphate 5'-triphosphate + AMP [RHEA:22088]

Pathway: ppGpp biosynthesis (purine metabolism) in Nocardia mangyaensis.
